Lipopolysaccharide biosynthesis in Pseudomonas fragi NBRC 3458
Subsystem of AGORA2 Pseudomonas fragi NBRC 3458, a genome-scale metabolic model of Pseudomonas fragi NBRC 3458, version 2.01. It holds 30 reactions and 17 genes.
Reactions are grouped by the subsystem they have in other AGORA2 strains.

1. 3-deoxy-D-manno-octulosonic-acid 8-phosphate synthease, reversible, EC 2.5.1.55
   D-Arabinose 5-phosphate + H2O + Phosphoenolpyruvate <=> 3-Deoxy-D-manno-octulosonate 8-phosphate + phosphate  (cytoplasm)
   Genes: PFR01S_RS11990
   MetaNetX MNXR3176

2. 3-deoxy-manno-octulosonate-8-phosphatase, EC 3.1.3.45
   H2O + 3-Deoxy-D-manno-octulosonate 8-phosphate => 3-Deoxy-D-manno-2-octulosonate + phosphate  (cytoplasm)
   Genes: PFR01S_RS11330
   MetaNetX MNXR3175

3. 3-deoxy-manno-octulosonate cytidylyltransferase, EC 2.7.7.38
   CTP + 3-Deoxy-D-manno-2-octulosonate => CMP-3-deoxy-D-manno-octulosonate + Diphosphate  (cytoplasm)
   Genes: PFR01S_RS09160
   MetaNetX MNXR69298

4. 3-deoxy-D-manno-octulosonic acid transferase, EC 2.4.99.13
   CMP-3-deoxy-D-manno-octulosonate + KDO-lipid IV(A) <=> CMP + H+ + KDO(2)-lipid IV(A)  (cytoplasm)
   MetaNetX MNXR3620

5. Endotoxin Synthesis (lauroyl transferase), EC 2.3.1.-
   Dodecanoyl-ACP (n-C12:0ACP) + KDO(2)-lipid IV(A) => acyl carrier protein + KDO(2)-lipid IV(A) with laurate  (cytoplasm)
   Genes: PFR01S_RS20715 or PFR01S_RS08540
   MetaNetX MNXR37169

6. Endotoxin Synthesis (myristoyl transferase), EC 2.3.1.-
   KDO(2)-lipid IV(A) with laurate + Myristoyl-ACP (n-C14:0ACP) => acyl carrier protein + KDO(2)-lipid (A)  (cytoplasm)
   MetaNetX MNXR26675

7. heptosyltransferase I (LPS core synthesis), EC 2.4.1.-
   ADP-L-glycero-D-manno-heptose + KDO(2)-lipid (A) => ADP + H+ + heptosyl-kdo2-lipidA  (cytoplasm)
   Genes: PFR01S_RS01120
   MetaNetX MNXR2941

8. heptosyltransferase II (LPS core synthesis), EC 2.4.1.-
   ADP-L-glycero-D-manno-heptose + heptosyl-kdo2-lipidA => ADP + H+ + heptosyl-heptosyl-kdo2-lipidA  (cytoplasm)
   Genes: PFR01S_RS01115
   MetaNetX MNXR2942

9. LPS heptose kinase I (LPS core synthesis), EC 2.7.1.166
   ATP + heptosyl-heptosyl-kdo2-lipidA => ADP + H+ + phospho-heptosyl-heptosyl-kdo2-lipidA  (cytoplasm)
   Genes: PFR01S_RS01130
   MetaNetX MNXR69227

10. heptosyltransferase III (LPS core synthesis), EC 2.4.1.-
   ADP-L-glycero-D-manno-heptose + phospho-heptosyl-heptosyl-kdo2-lipidA => ADP + H+ + heptosyl-phospho-heptosyl-heptosyl-kdo2-lipidA  (cytoplasm)
   MetaNetX MNXR83108

11. LPS heptose kinase II (LPS core synthesis), EC 2.7.1.167
   ATP + heptosyl-phospho-heptosyl-heptosyl-kdo2-lipidA => ADP + H+ + phospho-heptosyl-phospho-heptosyl-heptosyl-kdo2-lipidA  (cytoplasm)
   MetaNetX MNXR69228

12. 3-deoxy-D-manno-octulosonic acid transferase III (LPS core biosynthesis), EC 2.4.99.12
   CMP-3-deoxy-D-manno-octulosonate + phospho-heptosyl-phospho-heptosyl-heptosyl-kdo2-lipidA => CMP + H+ + kdo-phospho-heptosyl-phospho-heptosyl-heptosyl-kdo2-lipidA  (cytoplasm)
   MetaNetX MNXR69478

13. rhamnosyltransferase I (LPS core biosynthesis), EC 2.4.1.-
   dTDP-L-rhamnose + kdo-phospho-heptosyl-phospho-heptosyl-heptosyl-kdo2-lipidA => dTDP + H+ + inner core oligosaccharide lipid A (E coli)  (cytoplasm)
   MetaNetX MNXR94267

14. glucosyltransferase I (LPS core synthesis), EC 2.4.1.-
   inner core oligosaccharide lipid A (E coli) + UDPglucose => glucosyl-inner core oligosaccharide lipid A + H+ + UDP  (cytoplasm)
   Genes: PFR01S_RS01125
   MetaNetX MNXR94192

15. galactosyltransferase I (LPS core synthesis), EC 2.4.1.-
   glucosyl-inner core oligosaccharide lipid A + UDPglucose => galactosyl-glucosyl-inner core oligosaccharide lipid A + H+ + UDP  (cytoplasm)
   MetaNetX MNXR69104

16. glucosyltransferase II (LPS core synthesis), EC 2.4.1.-
   galactosyl-glucosyl-inner core oligosaccharide lipid A + UDPglucose => glucosyl-galactosyl-glucosyl-inner core oligosaccharide lipid A + H+ + UDP  (cytoplasm)
   MetaNetX MNXR69158

17. glucosyltransferase III (LPS core synthesis), EC 2.4.1.-
   glucosyl-galactosyl-glucosyl-inner core oligosaccharide lipid A + UDPglucose => glucosyl-glucosyl-galactosyl-glucosyl-inner core oligosaccharide lipid A + H+ + UDP  (cytoplasm)
   MetaNetX MNXR69159

18. heptosyltransferase IV (LPS core synthesis), EC 2.4.1.56
   ADP-L-glycero-D-manno-heptose + glucosyl-glucosyl-galactosyl-glucosyl-inner core oligosaccharide lipid A => ADP + core oligosaccharide lipid A + H+  (cytoplasm)
   MetaNetX MNXR83109

19. 3-deoxy-D-manno-octulosonic acid transferase, EC 2.4.99.12
   CMP-3-deoxy-D-manno-octulosonate + 2,3,23-Tetrakis(beta-hydroxymyristoyl)-D-glucosaminyl-1,6-beta-D-glucosamine 1,4-bisphosphate => CMP + H+ + KDO-lipid IV(A)  (cytoplasm)
   MetaNetX MNXR3619

20. sedoheptulose 7-phosphate isomerase (reversible), EC 5.3.1.-
   Sedoheptulose 7-phosphate <=> D-Glycero-D-manno-heptose 7-phosphate  (cytoplasm)
   MetaNetX MNXR19002

21. D-glycero-D-manno-heptose 7-phosphate kinase, EC 2.7.1.167, 2.7.7.70
   ATP + D-Glycero-D-manno-heptose 7-phosphate => ADP + D-Glycero-D-manno-heptose 1,7-bisphosphate + H+  (cytoplasm)
   MetaNetX MNXR58824

22. D-glycero-D-manno-heptose 1,7-bisphosphate phosphatase, EC 3.1.3.82, 3.1.3.83
   D-Glycero-D-manno-heptose 1,7-bisphosphate + H2O => D-Glycero-D-manno-heptose 1-phosphate + phosphate  (cytoplasm)
   Genes: PFR01S_RS08520
   MetaNetX MNXR2786

23. D-glycero-D-manno-hepose 1-phosphate adenyltransferase, EC 2.7.1.167, 2.7.7.70
   ATP + D-Glycero-D-manno-heptose 1-phosphate + H+ => ADP-D-glycero-D-manno-heptose + Diphosphate  (cytoplasm)
   MetaNetX MNXR74523

24. ADP-D-glycero-D-manno-heptose epimerase, EC 5.1.3.20
   ADP-D-glycero-D-manno-heptose => ADP-L-glycero-D-manno-heptose  (cytoplasm)
   Genes: PFR01S_RS05780
   MetaNetX MNXR74422

25. dTDP-4-dehydrorhamnose reductase, reversible, EC 1.1.1.133
   dTDP-4-dehydro-6-deoxy-L-mannose(2-) + H+ + NADPH <=> dTDP-L-rhamnose + NADP+  (cytoplasm)
   Genes: PFR01S_RS00120 or PFR01S_RS16455
   MetaNetX MNXR69950

26. UDP-3-O-acetylglucosamine deacetylase, EC 3.5.1.108
   H2O + UDP-3-O-(3-hydroxytetradecanoyl)-N-acetylglucosamine => Acetate + UDP-3-O-(3-hydroxytetradecanoyl)-D-glucosamine  (cytoplasm)
   Genes: PFR01S_RS04495
   MetaNetX MNXR56025

27. UDP-3-O-(3-hydroxymyristoyl)glucosamine acyltransferase, EC 2.3.1.191
   (R)-3-Hydroxytetradecanoyl-[acyl-carrier protein] + UDP-3-O-(3-hydroxytetradecanoyl)-D-glucosamine => acyl carrier protein + H+ + UDP-2,3-bis(3-hydroxytetradecanoyl)glucosamine  (cytoplasm)
   MetaNetX MNXR38093

28. Lipid A disaccaride synthase, EC 2.4.1.182
   2,3-Bis(3-hydroxytetradecanoyl)-beta-D-glucosaminyl 1-phosphate + UDP-2,3-bis(3-hydroxytetradecanoyl)glucosamine => H+ + Lipid A Disaccharide + UDP  (cytoplasm)
   Genes: PFR01S_RS11960
   MetaNetX MNXR55674

29. Tetraacyldisaccharide 4kinase, EC 2.7.1.130
   ATP + Lipid A Disaccharide => ADP + H+ + 2,3,23-Tetrakis(beta-hydroxymyristoyl)-D-glucosaminyl-1,6-beta-D-glucosamine 1,4-bisphosphate  (cytoplasm)
   Genes: PFR01S_RS09150
   MetaNetX MNXR5010

30. UDP-sugar hydrolase, EC 3.6.1.45
   H2O + UDP-2,3-bis(3-hydroxytetradecanoyl)glucosamine => 2 H+ + 2,3-Bis(3-hydroxytetradecanoyl)-beta-D-glucosaminyl 1-phosphate + UMP  (cytoplasm)
   Genes: PFR01S_RS07060
   MetaNetX MNXR5314